MapMan bin: Cell cycle organisation > DNA replication > preinitiation > MCM replicative DNA helicase complex > component MCM5
Species: Daucus carota
Database: MapMan bin assignment (PLAZA 5.0)
Identifier: 13.2.1.2.4
Parent bin: Cell cycle organisation > DNA replication > preinitiation > MCM replicative DNA helicase complex

Genes assigned to this bin (1):
- DCAR_014827
